Lelliottia_amnigena_S30_bc30_testmultiplegenomes (TheMEMOLab/SalmonMicrobialGenomeAtlas_SMGA), a genome-scale metabolic model of Lelliottia amnigena: subsystems with one or two reactions

1. 4-Nitrophenyl phosphate phosphohydrolase
   4-nitrophenyl phosphate(2-) + H2O → H+ + phosphate + 4-Hydroxynitrobenzene, p-Nitrophenol  (cytosol)
   Genes: Lelliottia_amnigena_S30_bc30__testmultiplegenomes.RAST.CDS.1244
2. Acylamide aminohydrolase
   Benzamide + H2O → benzoate + Ammonium  (cytosol)
   Genes: Lelliottia_amnigena_S30_bc30__testmultiplegenomes.RAST.CDS.1295 or Lelliottia_amnigena_S30_bc30__testmultiplegenomes.RAST.CDS.944
Subsystem: Aminobenzoate degradation

1. Aminobutyraldehyde Dehydrogenase, EC 1.2.1.-, 1.2.1.19, 1.2.1.3
   4-Aminobutanal + H2O + NAD+ → 4-Aminobutanoate + 2 H+ + NADH  (cytosol)
   Genes: Lelliottia_amnigena_S30_bc30__testmultiplegenomes.RAST.CDS.4436
2. Aspartate 1-Decarboxylase, EC 4.1.1.11, 4.1.1.15
   L-aspartate + H+ → beta-alanine + CO2  (cytosol)
   Genes: Lelliottia_amnigena_S30_bc30__testmultiplegenomes.RAST.CDS.1377
Subsystem: Beta-alanine metabolism

1. isochorismatase, EC 3.3.2.1
   H2O + Isochorismate → 2,3-Dihydro-2,3-dihydroxybenzoate + Pyruvate  (cytosol)
   Genes: Lelliottia_amnigena_S30_bc30__testmultiplegenomes.RAST.CDS.986 or Lelliottia_amnigena_S30_bc30__testmultiplegenomes.RAST.CDS.986 or Lelliottia_amnigena_S30_bc30__testmultiplegenomes.RAST.CDS.339
2. 2,3-dihydro-2,3-dihydroxybenzoate dehydrogenase, EC 1.3.1.28
   2,3-Dihydro-2,3-dihydroxybenzoate + NAD+ ⇌ 2,3-Dihydroxybenzoate + H+ + NADH  (cytosol)
   Genes: Lelliottia_amnigena_S30_bc30__testmultiplegenomes.RAST.CDS.985
Subsystem: Biosynthesis of siderophore group nonribosomal peptides

1. Carboxylic Acid Dissociation
   CO2 + H2O ⇌ H+ + Bicarbonate  (cytosol)
   Genes: (Lelliottia_amnigena_S30_bc30__testmultiplegenomes.RAST.CDS.1382 or Lelliottia_amnigena_S30_bc30__testmultiplegenomes.RAST.CDS.263) or Lelliottia_amnigena_S30_bc30__testmultiplegenomes.RAST.CDS.2649
Subsystem: Miscellaneous

1. Isopentenyl-Diphosphate D-Isomerase, EC 5.3.3.2
   Isopentenyl diphosphate ⇌ Dimethylallyl diphosphate  (cytosol)
   Genes: Lelliottia_amnigena_S30_bc30__testmultiplegenomes.RAST.CDS.3063
Subsystem: Squalene and cholesterol synthesis

1. Protein-N(pai)-phosphohistidine:sugar N(pai)-phosphotransferase
   H+ + Protein N-pros-phosphohistidine + L-Sorbose ⇌ Protein histidine + L-Sorbose 1-phosphate  (cytosol)
   Genes: Lelliottia_amnigena_S30_bc30__testmultiplegenomes.RAST.CDS.4155
2. Protein-N(pai)-phosphohistidine:sugar N(pai)-phosphotransferase
   galactitol + Protein N-pros-phosphohistidine → Galactitol 1-phosphate + Protein histidine  (cytosol)
   Genes: Lelliottia_amnigena_S30_bc30__testmultiplegenomes.RAST.CDS.3598 or (Lelliottia_amnigena_S30_bc30__testmultiplegenomes.RAST.CDS.1899 or Lelliottia_amnigena_S30_bc30__testmultiplegenomes.RAST.CDS.3597)
Subsystem: Histone phosphorylation

1. Inorganic Diphosphatase, EC 3.6.1.1
   H2O + Diphosphate → H+ + 2 phosphate  (cytosol)
   Genes: Lelliottia_amnigena_S30_bc30__testmultiplegenomes.RAST.CDS.4523 or Lelliottia_amnigena_S30_bc30__testmultiplegenomes.RAST.CDS.1679
2. Inorganic Triphosphatase, EC 3.6.1.25
   H2O + triphosphate(5-) → H+ + phosphate + Diphosphate  (cytosol)
   Genes: Lelliottia_amnigena_S30_bc30__testmultiplegenomes.RAST.CDS.2877
Subsystem: Oxidative phosphorylation

1. RE1944, EC 2.7.7.63, 6.3.1.20
   ATP + Lipoate ⇌ lipoyl-AMP(1-) + Diphosphate  (cytosol)
   Genes: Lelliottia_amnigena_S30_bc30__testmultiplegenomes.RAST.CDS.1521
Subsystem: Lipoate metabolism

1. Selenomethionine Adenosyltransferase, EC 2.5.1.6
   ATP + H2O + selenomethionine → phosphate + Diphosphate + Se-Adenosylselenomethionine  (cytosol)
   Genes: Lelliottia_amnigena_S30_bc30__testmultiplegenomes.RAST.CDS.3022
2. Selenophosphate Synthase, EC 2.7.9.3
   ATP + H2O + Selenide → AMP + phosphate + Selenophosphate  (cytosol)
   Genes: Lelliottia_amnigena_S30_bc30__testmultiplegenomes.RAST.CDS.395
Subsystem: Selenoamino acid metabolism